Organism: Halobacterium bonnevillei. Proteins placed by automatic annotation (unreviewed entries).

Other members. Genes: ctaD (GRX66_15830, A0A6B0SNC6)

Pathway: oxidative phosphorylation (energy metabolism) in Halobacterium bonnevillei.
